L-histidine degradation into L-glutamate in Brucella rhizosphaerae

Class: Amino-acid degradation. Proteins placed by automatic annotation (unreviewed entries).

Sub-pathway: N-formimidoyl-L-glutamate from L-histidine
Step 1 of 3: histidine ammonia-lyase (EC 4.3.1.3). Genes: hutH (CEV32_1162, A0A256FEA5)
  L-histidine = trans-urocanate + NH4(+) [RHEA:21232]
Step 2 of 3: urocanate hydratase (EC 4.2.1.49). Genes: hutU (CEV32_1164, A0A256FDY0), CEV32_3076 (A0A256FUU3)
  4-imidazolone-5-propanoate = trans-urocanate + H2O [RHEA:13101]
Step 3 of 3: imidazolonepropionase (EC 3.5.2.7). Genes: hutI (CEV32_1161, A0A256FDQ6)
  4-imidazolone-5-propanoate + H2O = N-formimidoyl-L-glutamate [RHEA:23660]
